2699836.3 (emmamglass/ProbioticsAndWomensHealth): Carotenoid biosynthesis
Organism: Staphylococcus roterodami
3 reactions and 2 genes.
The model file names no subsystems; reactions are grouped by the subsystem or pathway that their identifiers have in BiGG, VMH, KEGG or MetaCyc, so a group may be only a fragment of its pathway.
The model names genes by KEGG entries, such as suj:SAA6159_02458. These are probably homologs, not this organism's own genes.

- Presqualene diphosphate → PPi + H+ + Dehydrosqualene in the cytosol. Presqualene-Diphosphate Diphosphate-Lyase (15-Cis-4,4'-Diapophytoene-Forming) (EC 2.5.1.96), encoded by suj:SAA6159_02458.
- Dehydrosqualene → 4,4'-Diaponeurosporene + 6 H+ in the cytosol. 4,4'-Diapophytoene:Fad Oxidoreductase (EC 1.3.8.2), encoded by suj:SAA6159_02457.
- FADH2 + (4E,6E,8E,10E,12E,14E,16E,18E,20E)-2,6,10,15,19,23-hexamethyltetracosa-2,4,6,8,10,12,14,16,18,20,22-undecaene → 4,4'-Diaponeurosporene + FAD in the cytosol. 4,4'-Diapophytoene:Fad Oxidoreductase (EC 1.3.8.2), encoded by suj:SAA6159_02457.

Genes: suj:SAA6159_02458, suj:SAA6159_02457